Lipid metabolism > lipid degradation > fatty acid degradation
Fragaria vesca, MapMan bin assignment (PLAZA 5.0)

Identifier: 5.7.3
Parent bin: Lipid metabolism > lipid degradation
Child terms with annotated genes: Lipid metabolism > lipid degradation > fatty acid degradation > peroxisomal long-chain acyl-CoA synthetase (LACS6/7) (2); Lipid metabolism > lipid degradation > fatty acid degradation > core beta-oxidation (7); Lipid metabolism > lipid degradation > fatty acid degradation > alternative beta-oxidation (2); Lipid metabolism > lipid degradation > fatty acid degradation > auxiliary degradation activities (7); Lipid metabolism > lipid degradation > fatty acid degradation > glyoxylate cycle (8)

Lipid metabolism > lipid degradation > fatty acid degradation > peroxisomal long-chain acyl-CoA synthetase (LACS6/7) (2):
FvH4_4g15110, FvH4_6g05910

Lipid metabolism > lipid degradation > fatty acid degradation > core beta-oxidation (7):
- FvH4_2g19500
- FvH4_1g21250
- FvH4_1g04350
- FvH4_4g00310
- FvH4_6g11280
- FvH4_4g18500
- FvH4_6g26900

Lipid metabolism > lipid degradation > fatty acid degradation > alternative beta-oxidation (2):
- FvH4_2g37800
- FvH4_4g18700

Lipid metabolism > lipid degradation > fatty acid degradation > auxiliary degradation activities (7):
FvH4_3g12490, FvH4_3g14740, FvH4_4g03200, FvH4_4g23150, FvH4_4g27130, FvH4_4g27160, FvH4_7g21971

Lipid metabolism > lipid degradation > fatty acid degradation > glyoxylate cycle (8):
FvH4_1g11110, FvH4_1g18690, FvH4_2g02490, FvH4_4g19360, FvH4_5g07710, FvH4_6g37750, FvH4_6g43190, FvH4_6g43440
